# Vesicle trafficking > post-Golgi trafficking > vesicle tethering > RAB-GTPase membrane association

Organism: Trifolium pratense
Source: MapMan bin assignment (PLAZA 5.0)

Vesicle trafficking > post-Golgi trafficking > vesicle tethering > RAB-GTPase membrane association > RAB-GTPase geranylgeranyltransferase (RGT) complex (5):
TPR.G11959 TPR.G29310 TPR.G39534 TPR.G5176 TPR.G6373

Vesicle trafficking > post-Golgi trafficking > vesicle tethering > RAB-GTPase membrane association > RAB-GTPase GDP-dissociation inhibitor (RAB-GDI) (3):
TPR.G2825, TPR.G303, TPR.G6750

Vesicle trafficking > post-Golgi trafficking > vesicle tethering > RAB-GTPase membrane association > RAB-GDI displacement factor (GDF) activities (11):
- TPR.G35491
- TPR.G2874
- TPR.G5746
- TPR.G6517
- TPR.G7906
- TPR.G35725
- TPR.G5253
- TPR.G12775
- TPR.G7946
- TPR.G30435
- TPR.G18385

Identifier: 22.3.4.4
Parent bin: Vesicle trafficking > post-Golgi trafficking > vesicle tethering
Child terms with annotated genes: Vesicle trafficking > post-Golgi trafficking > vesicle tethering > RAB-GTPase membrane association > RAB-GTPase geranylgeranyltransferase (RGT) complex (5); Vesicle trafficking > post-Golgi trafficking > vesicle tethering > RAB-GTPase membrane association > RAB-GTPase GDP-dissociation inhibitor (RAB-GDI) (3); Vesicle trafficking > post-Golgi trafficking > vesicle tethering > RAB-GTPase membrane association > RAB-GDI displacement factor (GDF) activities (11)
